CTP biosynthesis via de novo pathway in Paeniglutamicibacter cryotolerans

Class: Pyrimidine metabolism. Proteins placed by automatic annotation (unreviewed entries).

Sub-pathway: UDP from UMP (UMPK route)
Step 1 of 1: UMP kinase (EC 2.7.4.22). Genes: pyrH (E9229_002310, A0A839QIV1)
  UMP + ATP = UDP + ADP [RHEA:24400]

Sub-pathway: CTP from UDP
Step 2 of 2: CTP synthase (glutamine hydrolyzing) (EC 6.3.4.2). Genes: pyrG (E9229_002465, A0A839QNC3)
  UTP + L-glutamine + ATP + H2O = CTP + L-glutamate + ADP + phosphate + 2 H(+) [RHEA:26426]
  L-glutamine + H2O = L-glutamate + NH4(+) [RHEA:15889]
  UTP + NH4(+) + ATP = CTP + ADP + phosphate + 2 H(+) [RHEA:16597]
